Fatty acid beta-oxidation in Kribbella italica

Class: Lipid metabolism. Proteins placed by automatic annotation (unreviewed entries).

Member: 3-hydroxyacyl-CoA dehydrogenase (EC 1.1.1.35). Genes: HDA39_001540 (A0A7W9J367), HDA39_001466 (A0A7W9J435)
  a (3S)-3-hydroxyacyl-CoA + NAD(+) = a 3-oxoacyl-CoA + NADH + H(+) [RHEA:22432]
